Transport, Outer Membrane in Micrococcus lylae NBRC 15355
Subsystem of EMBL GEMs Micrococcus lylae NBRC 15355, a genome-scale metabolic model of Micrococcus lylae NBRC 15355. It holds 6 reactions.
The model file names no subsystems; reactions are grouped by the subsystem or pathway that their identifiers have in BiGG, VMH, KEGG or MetaCyc, so a group may be only a fragment of its pathway.

1. 4-Hydroxybenzoate transport (extracellular) (4HBZtex)
   4-Hydroxybenzoate [extracellular space] ⇌ 4-Hydroxybenzoate [periplasm]

2. Arsenate transporter (extracellular to periplasm) (ASO4tex)
   Arsenate [extracellular space] ⇌ Arsenate [periplasm]

3. Catechol transport via diffusion  extracellular to periplasm (CATECHOLtex)
   Catechol [extracellular space] ⇌ Catechol [periplasm]

4. Fatty acid (dodecanoate) transport via facilitated irreversible diffusion (extracellular to periplasm) (DDCAtexi)
   Dodecanoate (n-C12:0) [extracellular space] → Dodecanoate (n-C12:0) [periplasm]

5. Protoheme transport irreversible out via diffusion (periplasm to extracellular) (PHEMEtiex)
   Protoheme [periplasm] → Protoheme [extracellular space]

6. Salmochelin S4 Fe III transport via ton system extracellular (SALCHS4FEtonex)
   H+ [periplasm] + Salmochelin-S4-Fe-III [extracellular space] → H+ [cytosol] + Salmochelin-S4-Fe-III [periplasm]